Galactose metabolism in Flavobacterium sp. S1
Subsystem of Flavobacterium_sp_S1_bc01_testmultiplegenomes (TheMEMOLab/SalmonMicrobialGenomeAtlas_SMGA), a genome-scale metabolic model of Flavobacterium sp. S1. It holds 3 reactions and 5 genes.

1. UTP-Glucose-1-Phosphate Uridylyltransferase
   D-Glucose 1-phosphate + H+ + UTP <-> Diphosphate + UDPglucose  (cytosol)

2. UDPglucose 4-Epimerase, EC 5.1.3.2
   UDPglucose <-> UDP-D-galactose(2-)  (cytosol)
   Genes: Flavobacterium_sp._S1_bc01__testmultiplegenomes.RAST.CDS.821 or Flavobacterium_sp._S1_bc01__testmultiplegenomes.RAST.CDS.2022 or Flavobacterium_sp._S1_bc01__testmultiplegenomes.RAST.CDS.839 or Flavobacterium_sp._S1_bc01__testmultiplegenomes.RAST.CDS.823

3. b-galactosidase, EC 3.2.1.108, 3.2.1.23
   H2O + Lactose -> D-Galactose + D-glucose  (cytosol)
   Genes: Flavobacterium_sp._S1_bc01__testmultiplegenomes.RAST.CDS.2174

Genes: Flavobacterium_sp._S1_bc01__testmultiplegenomes.RAST.CDS.2174, Flavobacterium_sp._S1_bc01__testmultiplegenomes.RAST.CDS.821, Flavobacterium_sp._S1_bc01__testmultiplegenomes.RAST.CDS.2022, Flavobacterium_sp._S1_bc01__testmultiplegenomes.RAST.CDS.839, Flavobacterium_sp._S1_bc01__testmultiplegenomes.RAST.CDS.823